Cell cycle organisation > cytokinesis > endoplasmic reticulum (ER) reorganisation > regulatory E3 ubiquitin protein ligase (LUNAPARK)
Aegilops tauschii, MapMan bin assignment (PLAZA 5.0)

Identifier: 13.4.5.3
Parent bin: Cell cycle organisation > cytokinesis > endoplasmic reticulum (ER) reorganisation

Genes assigned to this bin (4):
AET6Gv20607600, AET2Gv21205700, AET6Gv21007100, AET6Gv21006200
